A KEGG organism pathway
Organism: Rugosibacter aromaticivorans (Prokaryotes > Bacteria > Betaproteobacteria > Rugosibacter)
Projected from a reference pathway through KEGG orthologs, so not all of it need apply to this organism.

Reaction sequence 1
Step 1: Pimeloyl-[acyl-carrier protein] => 8-Amino-7-oxononanoate. Pimeloyl-[acyl-carrier protein] + L-Alanine <=> 8-Amino-7-oxononanoate + Acyl-carrier protein + CO2 (R10124, EC 2.3.1.47). Catalysed by 8-amino-7-oxononanoate synthase: PG1C_08610.
Step 2: New starting compound: Pimeloyl-CoA => 8-Amino-7-oxononanoate. Pimeloyl-CoA + L-Alanine <=> 8-Amino-7-oxononanoate + CoA + CO2 (R03210, EC 2.3.1.47). Catalysed by 8-amino-7-oxononanoate synthase: PG1C_08610.
Step 3: 8-Amino-7-oxononanoate => 7,8-Diaminononanoate. S-Adenosyl-L-methionine + 8-Amino-7-oxononanoate <=> S-Adenosyl-4-methylthio-2-oxobutanoate + 7,8-Diaminononanoate (R03231, EC 2.6.1.62). Catalysed by adenosylmethionine---8-amino-7-oxononanoate aminotransferase: PG1C_05885.
Step 4: 7,8-Diaminononanoate => Dethiobiotin. ATP + 7,8-Diaminononanoate + CO2 <=> ADP + Orthophosphate + Dethiobiotin (R03182, EC 6.3.3.3). Catalysed by dethiobiotin synthetase: PG1C_05900.
Step 5: Dethiobiotin => Biotin. Dethiobiotin + Sulfur donor + 2 S-Adenosyl-L-methionine + 2 e- + 2 H+ <=> Biotin + 2 L-Methionine + 2 5'-Deoxyadenosine (R01078, EC 2.8.1.6). Catalysed by biotin synthase: PG1C_12310.

Reaction sequence 2 (genes listed for only part of it)
Step 1: Malonyl-[acyl-carrier protein] => Malonyl-[acp] methyl ester. S-Adenosyl-L-methionine + Malonyl-[acyl-carrier protein] <=> S-Adenosyl-L-homocysteine + Malonyl-[acp] methyl ester (R09543, EC 2.1.1.197). Catalysed by malonyl-CoA O-methyltransferase: PG1C_12315.
Step 2: Malonyl-[acp] methyl ester => 3-Ketoglutaryl-[acp] methyl ester. Malonyl-[acp] methyl ester + Malonyl-[acyl-carrier protein] <=> 3-Ketoglutaryl-[acp] methyl ester + CO2 + Acyl-carrier protein (R10115, EC 2.3.1.179). Catalysed by 3-oxoacyl-[acyl-carrier-protein] synthase II: PG1C_07680.
Step 3: 3-Ketoglutaryl-[acp] methyl ester => 3-Hydroxyglutaryl-[acp] methyl ester. 3-Ketoglutaryl-[acp] methyl ester + NADPH + H+ <=> 3-Hydroxyglutaryl-[acp] methyl ester + NADP+ (R10116, EC 1.1.1.100). Catalysed by 3-oxoacyl-[acyl-carrier protein] reductase: PG1C_00300, fabG (PG1C_07690).
Step 4: 3-Hydroxyglutaryl-[acp] methyl ester => Enoylglutaryl-[acp] methyl ester. 3-Hydroxyglutaryl-[acp] methyl ester <=> Enoylglutaryl-[acp] methyl ester + H2O (R10117, EC 4.2.1.59). Catalysed by 3-hydroxyacyl-[acyl-carrier-protein] dehydratase: PG1C_06635.
Step 5: Enoylglutaryl-[acp] methyl ester => Glutaryl-[acp] methyl ester. Enoylglutaryl-[acp] methyl ester + NADPH + H+ <=> Glutaryl-[acp] methyl ester + NADP+ (R10118, EC 1.3.1.10). Catalysed by enoyl-[acyl-carrier protein] reductase I: PG1C_09520.
Step 6: Glutaryl-[acp] methyl ester => 3-Ketopimeloyl-[acp] methyl ester. Glutaryl-[acp] methyl ester + Malonyl-[acyl-carrier protein] <=> 3-Ketopimeloyl-[acp] methyl ester + CO2 + Acyl-carrier protein (R10119, EC 2.3.1.179). Catalysed by 3-oxoacyl-[acyl-carrier-protein] synthase II: PG1C_07680.
Step 7: 3-Ketopimeloyl-[acp] methyl ester => 3-Hydroxypimeloyl-[acp] methyl ester. 3-Ketopimeloyl-[acp] methyl ester + NADPH + H+ <=> 3-Hydroxypimeloyl-[acp] methyl ester + NADP+ (R10120, EC 1.1.1.100). Catalysed by 3-oxoacyl-[acyl-carrier protein] reductase: PG1C_00300, fabG.
Step 8: 3-Hydroxypimeloyl-[acp] methyl ester => Enoylpimeloyl-[acp] methyl ester. 3-Hydroxypimeloyl-[acp] methyl ester <=> Enoylpimeloyl-[acp] methyl ester + H2O (R10121, EC 4.2.1.59). Catalysed by 3-hydroxyacyl-[acyl-carrier-protein] dehydratase: PG1C_06635.
Step 9: Enoylpimeloyl-[acp] methyl ester => Pimeloyl-[acyl-carrier protein] methyl ester. Enoylpimeloyl-[acp] methyl ester + NADPH + H+ <=> Pimeloyl-[acyl-carrier protein] methyl ester + NADP+ (R10122, EC 1.3.1.10). Catalysed by enoyl-[acyl-carrier protein] reductase I: PG1C_09520.
Step 10: Pimeloyl-[acyl-carrier protein] methyl ester => Pimeloyl-[acyl-carrier protein]. Reaction R09725. No gene is listed for this step.

Further reactions
8-Amino-7-(carboxyamino)nonanoate => Dethiobiotin. 8-Amino-7-(carboxyamino)nonanoate + ATP <=> Dethiobiotin + ADP + Orthophosphate (R12934, EC 6.3.3.3). Catalysed by dethiobiotin synthetase: PG1C_05900.
Biotin => Biotinyl-5'-AMP. ATP + Biotin <=> Diphosphate + Biotinyl-5'-AMP (R01074, EC 6.3.4.15). Catalysed by BirA family transcriptional regulator, biotin operon repressor / biotin---[acetyl-CoA-carboxylase] ligase: PG1C_01515.
Biotinyl-5'-AMP => Holo-[carboxylase]. Biotinyl-5'-AMP + Apo-[carboxylase] <=> AMP + Holo-[carboxylase] (R05145, EC 6.3.4.15). Catalysed by BirA family transcriptional regulator, biotin operon repressor / biotin---[acetyl-CoA-carboxylase] ligase: PG1C_01515.

The pathway described above: Biotin metabolism - Rugosibacter aromaticivorans
KEGG pathway rbu00780
Class: Metabolism > Metabolism of cofactors and vitamins

Modules complete in this genome
Biotin biosynthesis, pimeloyl-ACP/CoA => biotin (M00123)
